Regulon: Sobic.004G298400 targets
Species: Sorghum bicolor
Database: PlantRegMap
Method: promoter motif matches that lie in conserved elements or pass the FunTFBS conservation filter

Targets with a functional binding site (FunTFBS) (8):
Sobic.001G226401, Sobic.004G079900, Sobic.005G005600, Sobic.007G207600, Sobic.008G006300, Sobic.009G051700, Sobic.009G220200, Sobic.010G017300

Targets with a motif in a conserved element (43):
Sobic.001G034050, Sobic.001G080000, Sobic.001G098900, Sobic.001G099000, Sobic.001G108000, Sobic.001G108350, Sobic.001G234766, Sobic.001G243400, Sobic.001G284100, Sobic.001G330925, Sobic.001G341600, Sobic.001G358700, Sobic.001G379500, Sobic.001G523500, Sobic.002G060900, Sobic.002G302500, Sobic.003G018900, Sobic.003G102200, Sobic.003G194300, Sobic.003G256100, Sobic.003G319400, Sobic.004G028200, Sobic.004G041500, Sobic.004G086400, Sobic.004G175800,
Sobic.004G176950, Sobic.004G209400, Sobic.004G272800, Sobic.005G031700, Sobic.005G086100, Sobic.005G210000, Sobic.006G165000, Sobic.006G211300, Sobic.006G218700, Sobic.007G186800, Sobic.008G034900, Sobic.008G133400, Sobic.008G134300, Sobic.008G140700, Sobic.009G035900, Sobic.009G203500, Sobic.010G045700, Sobic.010G123000
